Organism: Panicum hallii
Source: MapMan bin assignment (PLAZA 5.0)

Ribose isomerase (3):
Pahal.2G044100, Pahal.3G254800, Pahal.7G093000

3-epimerase (1):
Pahal.2G323900

Transketolase (3):
Pahal.4G337300, Pahal.4G337700, Pahal.7G053700

Transaldolase (1):
Pahal.5G034400

MapMan bin: Carbohydrate metabolism > oxidative pentose phosphate pathway > non-oxidative phase
Identifier: 3.9.2
Parent bin: Carbohydrate metabolism > oxidative pentose phosphate pathway
Child terms with annotated genes: Carbohydrate metabolism > oxidative pentose phosphate pathway > non-oxidative phase > ribose 5-phosphate isomerase (3); Carbohydrate metabolism > oxidative pentose phosphate pathway > non-oxidative phase > ribulose-phosphate 3-epimerase (1); Carbohydrate metabolism > oxidative pentose phosphate pathway > non-oxidative phase > transketolase (3); Carbohydrate metabolism > oxidative pentose phosphate pathway > non-oxidative phase > transaldolase (1)
